IGFBP4
Organism: Ovis aries
Protein name: Insulin-like growth factor-binding protein 4

Receptors in cell-cell communication lists:
- FZD8: listed by ConnectomeDB2025; inferred from the human pair; PMID 18528331
- LRP6: listed by ConnectomeDB2025; inferred from the human pair; PMID 18528331